A KEGG organism pathway
Organism: Allobaculum sp. Allo2 (Prokaryotes > Bacteria > other Bacillota > Allobaculum)
Genes are placed on KEGG's reference pathway by orthology. The organism may not use every step.
Only part of this genome's gene assignments is listed here.

[Reactions]
- Dephospho-CoA => CoA. ATP + Dephospho-CoA <=> ADP + CoA (R00130, EC 2.7.1.24). Catalysed by dephospho-CoA kinase: coaE (KWG61_04715).

This pathway is Pantothenate and CoA biosynthesis - Allobaculum sp. Allo2.
KEGG pathway allo00770
Class: Metabolism > Metabolism of cofactors and vitamins
